Organism: Odobenus rosmarus divergens. Proteins placed by automatic annotation (unreviewed entries).

Sub-pathway: AMP from 3',5'-cyclic AMP
Step 1 of 1: 3',5'-cyclic-AMP phosphodiesterase (EC 3.1.4.53). Genes: PDE4C (A0A2U3W8U0), PDE4D (A0A2U3WIZ8), PDE8B (A0A2U3WPX7), PDE4B (A0A2U3WRK0)
  3',5'-cyclic AMP + H2O = AMP + H(+) [RHEA:25277]

Not placed at a step:
Other members. Genes: PDE8A (A0A2U3VSP7)

Pathway: 3',5'-cyclic AMP degradation (purine metabolism) in Odobenus rosmarus divergens.
